A KEGG organism pathway
Organism: Hydrogenophilus thermoluteolus (Prokaryotes > Bacteria > other Pseudomonadota > Hydrogenophilus)
Genes are placed on KEGG's reference pathway by orthology. The organism may not use every step.

[Reaction sequence 1]
(1) Pyruvate + Thiamin diphosphate => 2-(alpha-Hydroxyethyl)thiamine diphosphate. Pyruvate + Thiamin diphosphate <=> 2-(alpha-Hydroxyethyl)thiamine diphosphate + CO2 (R00014, EC 1.2.4.1). Catalysed by pyruvate dehydrogenase E1 component: pdhA (HPTL_1127).
(2) 2-(alpha-Hydroxyethyl)thiamine diphosphate + Enzyme N6-(lipoyl)lysine <=> [Dihydrolipoyllysine-residue acetyltransferase] S-acetyldihydrolipoyllysine + Thiamin diphosphate (R03270, EC 1.2.4.1). Catalysed by pyruvate dehydrogenase E1 component: pdhA.
(3) [Dihydrolipoyllysine-residue acetyltransferase] S-acetyldihydrolipoyllysine <=> Acetyl-CoA + Enzyme N6-(dihydrolipoyl)lysine. Acetyl-CoA + Enzyme N6-(dihydrolipoyl)lysine <=> CoA + [Dihydrolipoyllysine-residue acetyltransferase] S-acetyldihydrolipoyllysine (R02569, EC 2.3.1.12). Catalysed by pyruvate dehydrogenase E2 component (dihydrolipoyllysine-residue acetyltransferase): pdhB (HPTL_1128).
Alternative to steps 1-3: Pyruvate => Acetyl-CoA. Pyruvate + CoA + NAD+ <=> Acetyl-CoA + CO2 + NADH + H+ (R00209, EC 1.2.1.104). Catalysed by pyruvate dehydrogenase E1 component: pdhA; dihydrolipoyl dehydrogenase: HPTL_0586, HPTL_1129, HPTL_1370; pyruvate dehydrogenase E2 component (dihydrolipoyllysine-residue acetyltransferase): pdhB.
(4) Enzyme N6-(dihydrolipoyl)lysine <=> Enzyme N6-(lipoyl)lysine. Enzyme N6-(dihydrolipoyl)lysine + NAD+ <=> Enzyme N6-(lipoyl)lysine + NADH + H+ (R07618, EC 1.8.1.4). Catalysed by dihydrolipoyl dehydrogenase: HPTL_0586, HPTL_1129, HPTL_1370.

[Reaction sequence 2]
(1) Acetyl-CoA <=> Acetyl phosphate. Acetyl-CoA + Orthophosphate <=> CoA + Acetyl phosphate (R00230, EC 2.3.1.8). Catalysed by phosphate acetyltransferase: HPTL_1650.
(2) Acetyl phosphate <=> Acetate. ATP + Acetate <=> ADP + Acetyl phosphate (R00315, EC 2.7.2.1). Catalysed by acetate kinase: ack (HPTL_1649).

[Reaction sequence 3]
(1) Phosphoenolpyruvate + CO2 => Oxaloacetate. Orthophosphate + Oxaloacetate <=> H2O + Phosphoenolpyruvate + CO2 (R00345, EC 4.1.1.31). Catalysed by phosphoenolpyruvate carboxylase: ppc (HPTL_0293).
(2) Oxaloacetate <=> (S)-Malate. (S)-Malate + NAD+ <=> Oxaloacetate + NADH + H+ (R00342, EC 1.1.1.37). Catalysed by malate dehydrogenase: mdh (HPTL_0576).

[Further reactions]
(S)-Malate <=> Pyruvate + CO2. (S)-Malate + NADP+ <=> Pyruvate + CO2 + NADPH + H+ (R00216, EC 1.1.1.40). Catalysed by malate dehydrogenase (oxaloacetate-decarboxylating)(NADP+): HPTL_0644, maeB (HPTL_1445).
Pyruvate <=> Phosphoenolpyruvate. ATP + Pyruvate + H2O <=> AMP + Phosphoenolpyruvate + Orthophosphate (R00199, EC 2.7.9.2). Catalysed by pyruvate, water dikinase: HPTL_1380.
Phosphoenolpyruvate => Pyruvate. ATP + Pyruvate <=> ADP + Phosphoenolpyruvate (R00200, EC 2.7.1.40). Catalysed by pyruvate kinase: pykA (HPTL_0833).
Acetate <=> Acetyl-CoA. ATP + Acetate + CoA <=> ADP + Acetyl-CoA + Orthophosphate (R00229, EC 6.2.1.13). Catalysed by acetate---CoA ligase (ADP-forming): HPTL_1428.
Acetate <=> Acetyl adenylate. ATP + Acetate <=> Diphosphate + Acetyl adenylate (R00316, EC 6.2.1.1). Catalysed by acetyl-CoA synthetase: HPTL_1003, acs (HPTL_1619).
Acetyl adenylate <=> Acetyl-CoA. Acetyl adenylate + CoA <=> AMP + Acetyl-CoA (R00236, EC 6.2.1.1). Catalysed by acetyl-CoA synthetase: HPTL_1003, acs.
Acetyl-CoA => Acetoacetyl-CoA. 2 Acetyl-CoA <=> CoA + Acetoacetyl-CoA (R00238, EC 2.3.1.9). Catalysed by acetyl-CoA C-acetyltransferase: HPTL_0267, HPTL_0484.
Acetyl-CoA => (S)-Malate. (S)-Malate + CoA <=> Acetyl-CoA + H2O + Glyoxylate (R00472, EC 2.3.3.9). Catalysed by malate synthase: HPTL_1705.
Acetyl-CoA => Malonyl-CoA. ATP + Acetyl-CoA + HCO3- <=> ADP + Orthophosphate + Malonyl-CoA (R00742, EC 6.4.1.2). Catalysed by acetyl-CoA carboxylase, biotin carboxylase subunit: HPTL_0741; acetyl-CoA carboxylase carboxyl transferase subunit alpha: accA (HPTL_0566); acetyl-CoA carboxylase carboxyl transferase subunit beta: accD (HPTL_1213); acetyl-CoA carboxylase biotin carboxyl carrier protein: HPTL_0742.
Acetyl-CoA => alpha-Isopropylmalate. alpha-Isopropylmalate + CoA <=> Acetyl-CoA + 3-Methyl-2-oxobutanoic acid + H2O (R01213, EC 2.3.3.13). Catalysed by 2-isopropylmalate synthase: HPTL_1588.
(R)-Lactate => Pyruvate. (R)-Lactate + 2 Ferricytochrome c <=> Pyruvate + 2 Ferrocytochrome c + 2 H+ (R00197, EC 1.1.2.4). Catalysed by D-lactate dehydrogenase (cytochrome): HPTL_1660.
Phosphoenolpyruvate => Pyruvate. Nucleoside triphosphate + Pyruvate <=> NDP + Phosphoenolpyruvate (R02320, EC 2.7.1.40). Catalysed by pyruvate kinase: pykA.
(S)-Malate <=> Fumarate. (S)-Malate <=> Fumarate + H2O (R01082, EC 4.2.1.2). Catalysed by fumarate hydratase, class I: fumA (HPTL_1620).
Acetaldehyde <=> Acetyl-CoA. Acetaldehyde + CoA + NAD+ <=> Acetyl-CoA + NADH + H+ (R00228, EC 1.2.1.10). Catalysed by acetaldehyde/propanal dehydrogenase: HPTL_0048.
(R)-S-Lactoylglutathione => (R)-Lactate. (R)-S-Lactoylglutathione + H2O <=> Glutathione + (R)-Lactate (R01736, EC 3.1.2.6). Catalysed by hydroxyacylglutathione hydrolase: HPTL_1044, HPTL_1787.
(R)-S-Lactoylglutathione <=> Methylglyoxal. (R)-S-Lactoylglutathione <=> Glutathione + Methylglyoxal (R02530, EC 4.4.1.5). Catalysed by lactoylglutathione lyase: HPTL_0131, HPTL_1767.

[Other genes on the map]
HPTL_0848: 2-hydroxyacid dehydrogenase [K00090; EC 1.1.1.79, 1.1.1.81, 1.1.1.215]

[Compounds on the reference map, across all species]
Pyruvate; Acetyl-CoA; Acetate; Oxaloacetate; Succinate; Formate; Thiamin diphosphate; Phosphoenolpyruvate; Malonyl-CoA; Acetaldehyde; Fumarate; (S)-Malate; (S)-Lactate; Acetyl phosphate; (R)-Lactate; Acetoacetyl-CoA; (S)-Lactaldehyde; Ethanol; Methylglyoxal; (R)-Lactaldehyde; (R)-2-Hydroxybutane-1,2,4-tricarboxylate; (R)-2-Ethylmalate; alpha-Isopropylmalate; Acetylenedicarboxylate; (R)-S-Lactoylglutathione; 2-Hydroxyethylenedicarboxylate; 2-(alpha-Hydroxyethyl)thiamine diphosphate; Acetyl adenylate; 2-Propylmalate; Enzyme N6-(lipoyl)lysine; Enzyme N6-(dihydrolipoyl)lysine; [Dihydrolipoyllysine-residue acetyltransferase] S-acetyldihydrolipoyllysine

The pathway described above: Pyruvate metabolism - Hydrogenophilus thermoluteolus
KEGG pathway htl00620
Class: Metabolism > Carbohydrate metabolism

[Modules complete in this genome]
Phosphate acetyltransferase-acetate kinase pathway, acetyl-CoA => acetate (M00579)
CAM (Crassulacean acid metabolism), dark (M00168)
Pyruvate oxidation, pyruvate => acetyl-CoA (M00307)

[Related pathways]
Glycolysis / Gluconeogenesis; Citrate cycle (TCA cycle); Fatty acid biosynthesis; Alanine, aspartate and glutamate metabolism; Glycine, serine and threonine metabolism; Valine, leucine and isoleucine biosynthesis; Lysine biosynthesis; Glyoxylate and dicarboxylate metabolism; Propanoate metabolism; Butanoate metabolism; Nicotinate and nicotinamide metabolism
